Fatty acid activation in Jonesia denitrificans DSM 20603
Subsystem of EMBL GEMs Jonesia denitrificans DSM 20603, a genome-scale metabolic model of Jonesia denitrificans DSM 20603. It holds 3 reactions and 2 genes.
The model file names no subsystems; reactions are grouped by the subsystem or pathway that their identifiers have in BiGG, VMH, KEGG or MetaCyc, so a group may be only a fragment of its pathway.

reaction | equation | compartment | EC | gene rule | PMID
Fatty acid  CoA ligase  hexadecanoate | ATP + Coenzyme A + Hexadecanoate (n-C16:0) => AMP + Palmitoyl-CoA (n-C16:0CoA) + Diphosphate | cytosol | 6.2.1.3 | WP_015771611.1 or WP_015771720.1 | -
Fatty acid  CoA ligase  hexadecenoate | ATP + Coenzyme A + Hexadecenoate (n-C16:1) => AMP + Hexadecenoyl-CoA (n-C16:1CoA) + Diphosphate | cytosol | - | WP_015771611.1 | -
Fatty acid  CoA ligase  octadecenoate | ATP + Coenzyme A + Octadecenoate (n-C18:1) => AMP + Octadecenoyl-CoA (n-C18:1CoA) + Diphosphate | cytosol | - | WP_015771611.1 | -

Genes: WP_015771611.1, WP_015771720.1